EMBL GEMs Rhodobacter sphaeroides 2 4 1 2 4 1 ATCC BAA 808: genome-scale metabolic model of Rhodobacter sphaeroides 2 4 1 2 4 1 ATCC BAA 808
Built automatically with CarveMe from the RefSeq genome (Machado et al. 2018, PMID 30192979).

The model has 1712 reactions, 1235 metabolites and 922 genes. Metabolites by compartment: cytosol 879, periplasm 196, extracellular space 160.
The model file names no subsystems; reactions are grouped by the subsystem or pathway that their identifiers have in BiGG, VMH, KEGG or MetaCyc, so a group may be only a fragment of its pathway.

Subsystems (reactions, genes):
- Exchange and demand reactions: 159, 0
- Cofactor and Prosthetic Group Biosynthesis: 128, 110
- Transport, Inner Membrane: 114, 99
- Glycerophospholipid metabolism: 114, 16
- Alternate Carbon Metabolism: 109, 105
- Cell Envelope Biosynthesis: 109, 49
- Nucleotide Salvage Pathway: 91, 62
- Transport, Outer Membrane Porin: 79, 4
- Transport: 67, 85
- Membrane Lipid Metabolism: 59, 31
- Arginine and proline metabolism: 42, 32
- Inorganic Ion Transport and Metabolism: 39, 35
- Murein Recycling: 29, 22
- PHAs Metabolism: 24, 2
- Glycolysis / Gluconeogenesis: 21, 29
- Purine and Pyrimidine Biosynthesis: 20, 20
- Tyrosine, Tryptophan, and Phenylalanine Metabolism: 20, 28
- Oxidative Phosphorylation: 20, 22
- Transport, Outer Membrane: 19, 6
- Reactions with no subsystem: 19, 14
- Transport, extracellular: 18, 14
- Methionine Metabolism: 17, 15
- Histidine metabolism: 17, 19
- Lysine metabolism: 16, 10
- Valine, leucine, and isoleucine metabolism: 16, 19
- Folate Metabolism: 14, 10
- Threonine and Lysine Metabolism: 13, 18
- Cysteine Metabolism: 12, 19
- Glycine and Serine Metabolism: 12, 16
- Pentose phosphate pathway: 12, 9
- Pyruvate metabolism: 11, 15
- Lipopolysaccharide Biosynthesis / Recycling: 11, 11
- Murein Biosynthesis: 11, 10
- Amino acids and related molecules: 10, 8
- Nitrogen metabolism: 10, 19
- Membrane Metabolism: 10, 1
- Citric Acid Cycle: 9, 10
- Carbohydrates and related molecules: 9, 6
- Alanine and Aspartate Metabolism: 8, 12
- 4 hydroxyphenylacetate catabolism: 7, 6
- Nucleotides and nucleic acids: 6, 5
- Aromatic Compound degradation: 6, 4
- Aromatic Compounds Degradation, B Ketoadipate pathway: 5, 3
- Lipids: 5, 1
- Central Metabolism: 5, 7
- Glutamate metabolism: 5, 6
- Anaplerotic Reactions: 5, 7
- NAD Metabolism: 5, 4
- Amino Acid Metabolism: 4, 5
- Methylglyoxal Metabolism: 4, 5
- Glycine, serine and threonine metabolism: 4, 3
- Valine, leucine and isoleucine degradation: 4, 2
- Glycine, serine, alanine, and threonine metabolism: 4, 5
- Glycolysis: 3, 2
- Aromatic Acid Breakdown: 3, 4
- Tyrosine metabolism: 3, 1
- Fatty Acid Degradation: 3, 3
- Vitamins and Cofactor Biosynthesis: 3, 3
- Butanoate metabolism: 3, 2
- Lysine biosynthesis: 3, 2
- Nucleotide Metabolism: 3, 4
- TCA cycle: 3, 5
- Glycerolipid metabolism: 3, 3
- ATP-driven transport: 3, 9
- Energy Metabolism: 3, 1
- Folate biosynthesis: 3, 2
- Pyrimidine catabolism: 3, 3
- Polyprenyl Metabolism: 3, 2
- Fatty acid activation: 3, 3
- Fructose and mannose metabolism: 3, 4
- Pentose and glucuronate interconversions: 3, 2
- Propanoate metabolism: 2, 2
- Nucleotides: 2, 2
- 1 2 Propanediol Catabolism: 2, 2
- Purine metabolism: 2, 2
- Alternate Carbon and Nitrogen source, Amines and Polyamines Metabolism: 2, 2
- Aromatic Compounds Degradation, Toluene Pathway: 2, 2
- Glycerolipid Synthesis: 2, 1
- Other Amino Acid Metabolism: 2, 5
- Membrane bioenergetics: 2, 1
- Riboflavin metabolism: 2, 3
- Fatty Acid Metabolism: 2, 0
- Galactose metabolism: 2, 0
- Glyoxylate and dicarboxylate metabolism: 2, 4
- Glyoxylate Metabolism: 2, 3
- Glutathione metabolism: 2, 3
- Biomass and maintenance functions: 2, 2
- Gluconeogenesis: 2, 2
- Respiration: 2, 2
- Benzoate degradation: 1, 2
- Carbohydrate Metabolism: 1, 0
- Purine metabolism (De novo): 1, 2
- IMP Biosynthesis: 1, 2
- Stickland Reaction: 1, 1
- Redox Metabolism: 1, 1
- Ubiquinone Biosynthesis: 1, 1
- Sulfur metabolism: 1, 1
- Cellulose Metabolism: 1, 1
- Other function: 1, 1
- Fatty acid synthesis: 1, 0
- Methane metabolism: 1, 6
- Photosynthesis: 1, 0
- Putative Transporters: 1, 0
- One carbon pool by folate: 1, 1
- Calvin cycle/Pentose phosphate pathway: 1, 1
- Terpenoid backbone biosynthesis: 1, 1
- Channel-type facilitator: 1, 5
- Laminarine Metabolism: 1, 1
- Starch and sucrose metabolism: 1, 1
- Inositol phosphate metabolism: 1, 0
- Inositol Metabolism: 1, 1
- Other: 1, 0
- ORN transport: 1, 4
- Vitamin B6 metabolism: 1, 1
- Secondary transporters: 1, 0
- Alanine, aspartate and glutamate metabolism: 1, 1
- Oxidoreduction of electron transfer metabolites: 1, 1
- SUCC transport: 1, 1
- SUC transport: 1, 0
- Cofactor and Prosthetic Group Metabolism: 1, 3
- Thiamine metabolism: 1, 0
- Tryptophan metabolism: 1, 5
- UREA CYCLE: 1, 3
- Transport, ABC system: 1, 5

Biomass reaction Biomass reaction: 0.000215957 10-Formyltetrahydrofolate + 0.497466 L-Alanine + 0.000215957 S-Adenosyl-L-methionine + 0.286451 L-Arginine + 0.233442 L-Asparagine + 0.233442 L-Aspartate + 52.4155 ATP + 0.00504062 Calcium + 0.00504062 Chloride + 0.000557809 Coenzyme A + 9.68419e-05 Co2+ + 0.129292 CTP + 0.000686609 Cu2+ + 0.0886878 L-Cysteine + 0.0253397 DATP + 0.0261638 DCTP + 0.0261638 DGTP + 0.0253397 DTTP + 0.000215957 Flavin adenine dinucleotide oxidized + 0.00650293 Fe2+ + 0.00756142 Fe3+ + 0.254849 L-Glutamine + 0.254849 L-Glutamate + 0.59329 Glycine + 0.208303 GTP + 47.0666 H2O + 0.0917461 L-Histidine + 0.281354 L-Isoleucine + 0.189029 Potassium + 0.436303 L-Leucine + 0.332324 L-Lysine + 0.148832 L-Methionine + 0.00840103 Magnesium + 0.000215957 5,10-Methylenetetrahydrofolate + 0.000669178 Mn2+ + 9.68419e-05 Menaquinol 8 + 0.00177318 Nicotinamide adenine dinucleotide + 0.000432883 Nicotinamide adenine dinucleotide phosphate + 0.179414 L-Phenylalanine + 0.214074 L-Proline + 0.000215957 Pyridoxal 5'-phosphate + 0.000215957 Riboflavin + 0.208977 L-Serine + 0.004201 Sulfate + 0.000215957 5,6,7,8-Tetrahydrofolate + 0.000215957 Thiamine diphosphate + 0.245675 L-Threonine + 0.0550478 L-Tryptophan + 0.133541 L-Tyrosine + 0.0968419 Undecaprenyl-diphospho-N-acetylmuramoyl-(N-acetylglucosamine)-L-ala-D-glu-meso-2,6-diaminopimeloyl-D-ala-D-ala + 0.139553 UTP + 0.409798 L-Valine + 0.000330231 Zinc => 52.2462 ADP + 52.2462 H+ + 52.242 Phosphate + 0.749462 Diphosphate